MapMan bin: Protein modification > glycosylation > N-linked glycosylation > dolichol-phosphate-linked oligosaccharide precursor assembly > UDP-N-acetylglucosamine-phosphate transferase (ALG7)
Species: Brassica oleracea
Database: MapMan bin assignment (PLAZA 5.0)
Identifier: 18.1.1.4.1
Parent bin: Protein modification > glycosylation > N-linked glycosylation > dolichol-phosphate-linked oligosaccharide precursor assembly

Genes assigned to this bin (3):
- BolC4t21915H
- BolC4t25088H
- BolC8t50867H
